Glycerophospholipid metabolism in Methylomonas koyamae

Class: Membrane lipid metabolism. Proteins placed by automatic annotation (unreviewed entries).

Member: glycerol-3-phosphate dehydrogenase [NAD(P)(+)] (EC 1.1.1.94); glycerol-3-phosphate dehydrogenase (NAD(+)) (EC 1.1.1.8). Genes: gpsA (A1355_05585, A0A177NLF5)
  sn-glycerol 3-phosphate + NAD(+) = dihydroxyacetone phosphate + NADH + H(+) [RHEA:11092]
  sn-glycerol 3-phosphate + NADP(+) = dihydroxyacetone phosphate + NADPH + H(+) [RHEA:11096]
